# Taurine and hypotaurine metabolism - Listeria monocytogenes L312 (serotype 4b)
KEGG pathway lmol00430
Organism: Listeria monocytogenes L312 (serotype 4b) (Prokaryotes > Bacteria > Bacilli > Listeria)
Derived from the reference map by orthology, which does not show that the pathway is active here.
Class: Metabolism > Metabolism of other amino acids

[Phosphate acetyltransferase-acetate kinase pathway, acetyl-CoA => acetate (module M00579, complete in this genome)]
1. Acetyl-CoA <=> Acetyl phosphate. Acetyl-CoA + Orthophosphate <=> CoA + Acetyl phosphate (R00230, EC 2.3.1.8). Catalysed by phosphate acetyltransferase: pta (LMOL312_2117).
2. Acetyl phosphate <=> Acetate. ATP + Acetate <=> ADP + Acetyl phosphate (R00315, EC 2.7.2.1). Catalysed by acetate kinase: ackA-1 (LMOL312_1155), ackA-2 (LMOL312_1581).

[Further reactions]
- L-Cysteate => Taurine. L-Cysteate <=> Taurine + CO2 (R01682, EC 4.1.1.15). Catalysed by glutamate decarboxylase: gadG (LMOL312_2324), gadB (LMOL312_2393).
- L-Alanine <=> Pyruvate. L-Alanine + NAD+ + H2O <=> Pyruvate + Ammonia + NADH + H+ (R00396, EC 1.4.1.1). Catalysed by alanine dehydrogenase: ald (LMOL312_1579).
- 3-Sulfino-L-alanine => Hypotaurine. 3-Sulfino-L-alanine <=> Hypotaurine + CO2 (R02466, EC 4.1.1.15). Catalysed by glutamate decarboxylase: gadG, gadB.

[Compounds on the reference map, across all species]
Pyruvate; Acetyl-CoA; L-Glutamate; 2-Oxoglutarate; Acetate; L-Alanine; Acetaldehyde; Sulfite; L-Cysteine; Acetyl phosphate; Taurine; L-Cysteate; Hypotaurine; Sulfoacetaldehyde; 3-Sulfino-L-alanine; Cysteamine; Taurocyamine; N-Phosphotaurocyamine; Taurocholate; 2-Hydroxyethanesulfonate; 5-L-Glutamyl-taurine; Aminoacetaldehyde; Sulfoacetate; Sulfoacetyl-CoA

[Modules complete in this genome]
- Phosphate acetyltransferase-acetate kinase pathway, acetyl-CoA => acetate (M00579)

[Related pathways]
- Cysteine and methionine metabolism; Cyanoamino acid metabolism; Glutathione metabolism; Pyruvate metabolism; Sulfur metabolism
